# Carbon fixation pathways in prokaryotes - Paraburkholderia atlantica CCGE1002
KEGG pathway bge00720
Organism: Paraburkholderia atlantica CCGE1002 (Prokaryotes > Bacteria > Betaproteobacteria > Paraburkholderia)
Genes are placed on KEGG's reference pathway by orthology. The organism may not use every step.
Class: Metabolism > Energy metabolism

Phosphate acetyltransferase-acetate kinase pathway, acetyl-CoA => acetate (module M00579, complete in this genome):
1) Acetyl-CoA <=> Acetyl phosphate. Acetyl-CoA + Orthophosphate <=> CoA + Acetyl phosphate (R00230, EC 2.3.1.8). Catalysed by phosphate acetyltransferase: BC1002_5542.
2) Acetyl phosphate <=> Acetate. ATP + Acetate <=> ADP + Acetyl phosphate (R00315, EC 2.7.2.1). Catalysed by acetate kinase: BC1002_3880, BC1002_5543.

Reductive citrate cycle (Arnon-Buchanan cycle) (module M00173, partly present):
1) Acetyl-CoA => Pyruvate. Reaction R01196 or R10866. No gene is listed for this step.
2) Pyruvate => Phosphoenolpyruvate. ATP + Pyruvate + H2O <=> AMP + Phosphoenolpyruvate + Orthophosphate (R00199, EC 2.7.9.2). Catalysed by pyruvate, water dikinase: BC1002_1756.
3) Phosphoenolpyruvate => Oxaloacetate. Orthophosphate + Oxaloacetate <=> H2O + Phosphoenolpyruvate + CO2 (R00345, EC 4.1.1.31). Catalysed by phosphoenolpyruvate carboxylase: BC1002_0773.
4) Oxaloacetate => (S)-Malate. (S)-Malate + NAD+ <=> Oxaloacetate + NADH + H+ (R00342, EC 1.1.1.37). Catalysed by malate dehydrogenase: BC1002_5195.
5) (S)-Malate <=> Fumarate. (S)-Malate <=> Fumarate + H2O (R01082, EC 4.2.1.2). Catalysed by fumarate hydratase, class I: BC1002_1030; fumarate hydratase, class II: BC1002_2178.
6) Fumarate <=> Succinate. Quinone + Succinate <=> Hydroquinone + Fumarate (R02164, EC 1.3.5.1). Catalysed by succinate dehydrogenase flavoprotein subunit: BC1002_5199; succinate dehydrogenase iron-sulfur subunit: BC1002_5200, BC1002_6385; succinate dehydrogenase cytochrome b subunit: BC1002_5197; succinate dehydrogenase membrane anchor subunit: BC1002_5198.
7) Succinate => Succinyl-CoA. ATP + Succinate + CoA <=> ADP + Orthophosphate + Succinyl-CoA (R00405, EC 6.2.1.5). Catalysed by succinyl-CoA synthetase alpha subunit: BC1002_2552; succinyl-CoA synthetase beta subunit: BC1002_2553.
8) Succinyl-CoA => 2-Oxoglutarate. Reaction R01197. No gene is listed for this step.
9) 2-Oxoglutarate => Isocitrate. Isocitrate + NADP+ <=> 2-Oxoglutarate + CO2 + NADPH + H+ (R00267, EC 1.1.1.42). Catalysed by isocitrate dehydrogenase: BC1002_2409, BC1002_4714, BC1002_0850.
10) Isocitrate => cis-Aconitate. Isocitrate <=> cis-Aconitate + H2O (R01900, EC 4.2.1.3). Catalysed by aconitate hydratase: BC1002_5190; aconitate hydratase 2 / 2-methylisocitrate dehydratase: BC1002_6090.
11) cis-Aconitate => Citrate. Citrate <=> cis-Aconitate + H2O (R01325, EC 4.2.1.3). Catalysed by aconitate hydratase: BC1002_5190; aconitate hydratase 2 / 2-methylisocitrate dehydratase: BC1002_6090.
12) Citrate => (3S)-Citryl-CoA. Reaction R01322. No gene is listed for this step.
13) (3S)-Citryl-CoA => Oxaloacetate + Acetyl-CoA. Reaction R00354. No gene is listed for this step.

Further reactions:
  Acetyl-CoA => Malonyl-CoA. ATP + Acetyl-CoA + HCO3- <=> ADP + Orthophosphate + Malonyl-CoA (R00742, EC 6.4.1.2). Catalysed by acetyl-CoA carboxylase, biotin carboxylase subunit: BC1002_2683; acetyl-CoA carboxylase carboxyl transferase subunit alpha: BC1002_1821; acetyl-CoA carboxylase carboxyl transferase subunit beta: BC1002_5214; acetyl-CoA carboxylase biotin carboxyl carrier protein: BC1002_2682.
  (R)-Methylmalonyl-CoA <=> Succinyl-CoA (R00833, EC 5.4.99.2). Catalysed by methylmalonyl-CoA mutase: BC1002_5644.
  3-Methylfumaryl-CoA => (3S)-Citramalyl-CoA. 3-Methylfumaryl-CoA + H2O <=> (3S)-Citramalyl-CoA (R09282, EC 4.2.1.153). Catalysed by 3-methylfumaryl-CoA hydratase: BC1002_5321, BC1002_5361.
  Acetoacetyl-CoA => Acetyl-CoA. 2 Acetyl-CoA <=> CoA + Acetoacetyl-CoA (R00238, EC 2.3.1.9). Catalysed by acetyl-CoA C-acetyltransferase: BC1002_4068, BC1002_4078, BC1002_0196, BC1002_1413, BC1002_1419, BC1002_1474, BC1002_1214, BC1002_5652.
  10-Formyltetrahydrofolate => 5,10-Methenyltetrahydrofolate. 5,10-Methenyltetrahydrofolate + H2O <=> 10-Formyltetrahydrofolate + H+ (R01655, EC 3.5.4.9). Catalysed by methylenetetrahydrofolate dehydrogenase (NADP+) / methenyltetrahydrofolate cyclohydrolase: BC1002_1906.
  5,10-Methenyltetrahydrofolate => 5,10-Methylenetetrahydrofolate. 5,10-Methylenetetrahydrofolate + NADP+ <=> 5,10-Methenyltetrahydrofolate + NADPH (R01220, EC 1.5.1.5). Catalysed by methylenetetrahydrofolate dehydrogenase (NADP+) / methenyltetrahydrofolate cyclohydrolase: BC1002_1906.
  5,10-Methylenetetrahydrofolate => 5-Methyltetrahydrofolate. 5-Methyltetrahydrofolate + NAD+ <=> 5,10-Methylenetetrahydrofolate + NADH + H+ (R07168, EC 1.5.1.54). Catalysed by methylenetetrahydrofolate reductase (NADH): BC1002_2972.
  Fumarate <=> Succinate. Fumarate + Coenzyme M + Coenzyme B <=> Succinate + Coenzyme M 7-mercaptoheptanoylthreonine-phosphate heterodisulfide (R10660, EC 1.3.4.1). Catalysed by fumarate reductase (CoM/CoB) subunit A: BC1002_5768.
  Acetate => Acetyl-CoA. ATP + Acetate + CoA <=> AMP + Diphosphate + Acetyl-CoA (R00235, EC 6.2.1.1). Catalysed by acetyl-CoA synthetase: BC1002_1033, BC1002_4209, BC1002_1985.

Modules complete in this genome:
  Phosphate acetyltransferase-acetate kinase pathway, acetyl-CoA => acetate (M00579)
